MapMan bin: Multi-process regulation > phosphatidylinositol and inositol phosphate system > phosphatidylinositol 3,5-bisphosphate signalling > phosphatidylinositol 3-phosphate 5-kinase (FAB1)
Species: Marchantia polymorpha
Database: MapMan bin assignment (MapMan store resource 538)
Identifier: 27.6.3.1
Parent bin: Multi-process regulation > phosphatidylinositol and inositol phosphate system > phosphatidylinositol 3,5-bisphosphate signalling

Genes assigned to this bin (2):
- mapoly0031s0140
- mapoly0106s0058
